L-arginine biosynthesis in Symbiodinium necroappetens

Class: Amino-acid biosynthesis. Proteins placed by automatic annotation (unreviewed entries).

Sub-pathway: N(2)-acetyl-L-ornithine from L-glutamate
Step 1 of 4: amino-acid N-acetyltransferase (EC 2.3.1.1). Genes: argA (SNEC2469_LOCUS1166, A0A812J392), ilvD (SNEC2469_LOCUS32496, A0A813C268)
  L-glutamate + acetyl-CoA = N-acetyl-L-glutamate + CoA + H(+) [RHEA:24292]

Not placed at a step:
Member: glutamate racemase (EC 5.1.1.3). Genes: argG (SNEC2469_LOCUS109, A0A812INZ4)
  L-glutamate = D-glutamate [RHEA:12813]
Other members. Genes: argD (SNEC2469_LOCUS112, A0A812IKY4), argG (SNEC2469_LOCUS12640, A0A812RXA5), SNEC2469_LOCUS22367 (A0A812Y8D8)
